Organism: Glycine max
Source: MapMan bin assignment (MapMan store resource 533)

Genes assigned to this bin (3):
- glyma.05g165100
- LOC100809518 (carboxyl-terminal-processing peptidase 2, chloroplastic)
- LOC100813025 (carboxyl-terminal-processing peptidase 3, chloroplastic)

MapMan bin: Protein modification > targeting peptide maturation > plastid > carboxy-terminal processing peptidase (CtpA)
Identifier: 18.11.3.3
Parent bin: Protein modification > targeting peptide maturation > plastid
